L-histidine degradation into L-glutamate in Thermomonospora echinospora

Class: Amino-acid degradation. Proteins placed by automatic annotation (unreviewed entries).

Sub-pathway: N-formimidoyl-L-glutamate from L-histidine
Step 1 of 3: histidine ammonia-lyase (EC 4.3.1.3). Genes: SAMN04489712_102111 (A0A1H5V212)
  L-histidine = trans-urocanate + NH4(+) [RHEA:21232]
Step 2 of 3: urocanate hydratase (EC 4.2.1.49). Genes: hutU (SAMN04489712_102110, A0A1H5V0J1)
  4-imidazolone-5-propanoate = trans-urocanate + H2O [RHEA:13101]
Step 3 of 3: imidazolonepropionase (EC 3.5.2.7). Genes: hutI (SAMN04489712_102107, A0A1H5V0B1)
  4-imidazolone-5-propanoate + H2O = N-formimidoyl-L-glutamate [RHEA:23660]
